G alpha (12/13) signalling events

Organism: Canis familiaris
Source: Reactome R-CFA-416482

Inferred computationally, by protein orthology, from the curated human pathway; names of forms and residue numbers follow that pathway's proteins.

Parent pathway: GPCR downstream signalling

PMID: 12588974, 7559569, 18814923, 16102047, 19212140

Steps, following the curated links (steps without a link are placed after those that make their inputs):

Step 1. Liganded G12/13-activating GPCRs bind inactive heterotrimeric G-protein G12/13
Inputs: Ligand:GPCR complexes that activate G12/13 + G-protein G12/G13 (inactive)
Outputs: Ligand:GPCR complexes that activate G12/13:Heterotrimeric G-protein G12/13 (inactive).
Takes place in: plasma membrane
Where:
  Ligand:GPCR complexes that activate G12/13 = any of TBXA2R:TXA2, ADRA1A,B,D:ADR,NAd
  TBXA2R:TXA2 = complex of TXA2, TBXA2R
  TXA2 = thromboxane A2(1-)
  ADRA1A,B,D:ADR,NAd = complex of ADRA1A,B,D, ADR, NAd
  ADRA1A,B,D = any of ADRA1A, ADRA1B, ADRA1D
  ADR, NAd = any of ADR, NAd
  ADR = (R)-adrenaline(1+)
  NAd = (R)-noradrenaline(1+)
  G-protein G12/G13 (inactive) = any of Heterotrimeric G-protein G12 (inactive), Heterotrimeric G-protein G13 (inactive)
  Heterotrimeric G-protein G12 (inactive) = complex of G-protein beta-gamma complex, G-protein alpha (12):GDP
  G-protein beta-gamma complex = complex of G-protein gamma subunit, GNB
  G-protein gamma subunit = any of GNG2, GNG3, GNG4, A0A8I3RYN2, GNG8, GNGT2, LOC119877015, GNG11, GNG13, GNGT1
  GNB = any of GNB1, GNB2, GNB3, GNB4, GNB5
  G-protein alpha (12):GDP = complex of GNA12, GDP
  Heterotrimeric G-protein G13 (inactive) = complex of G-protein alpha (13):GDP, G-protein beta-gamma complex
  G-protein alpha (13):GDP = complex of GNA13, GDP
  Ligand:GPCR complexes that activate G12/13:Heterotrimeric G-protein G12/13 (inactive). = complex of Ligand:GPCR complexes that activate G12/13, G-protein G12/G13 (inactive)
PMID: 12433842, 15749160, 18374420
Follows, from another pathway: TP receptor can bind thromboxane (in Thromboxane signalling through TP receptor); ADRA1A,B,D bind ADR,NAd (in Adrenoceptors)
Leads to: step 2

Step 2. Liganded G12/13-activating GPCR acts as a GEF for G12/13
Inputs: Ligand:GPCR complexes that activate G12/13:Heterotrimeric G-protein G12/13 (inactive). [plasma membrane] + GTP [cytosol]
Outputs: GDP [cytosol] + Ligand:GPCR complexes that activate G12/13:Heterotrimeric G-protein G12/13 (active). [plasma membrane]
Catalysed by: Ligand:GPCR complexes that activate G12/13:Heterotrimeric G-protein G12/13 (inactive). [plasma membrane], guanyl-nucleotide exchange factor activity
Where:
  Ligand:GPCR complexes that activate G12/13:Heterotrimeric G-protein G12/13 (active). = complex of G-protein G12/G13 (active), Ligand:GPCR complexes that activate G12/13
  G-protein G12/G13 (active) = any of Heterotrimeric G-protein G12 (active), Heterotrimeric G-protein G13 (active)
  Heterotrimeric G-protein G12 (active) = complex of G-protein alpha (12):GTP, G-protein beta-gamma complex
  G-protein alpha (12):GTP = complex of GNA12, GTP
  Heterotrimeric G-protein G13 (active) = complex of G-protein beta-gamma complex, G-protein alpha (13):GTP
  G-protein alpha (13):GTP = complex of GNA13, GTP
PMID: 15096500, 10471929, 3086311, 19212140, 10559191, 11024022, 8973305, 3113327, 24302560, 10969064, 9032437, 12860983, 18434541
Leads to: step 3

Step 3. The Ligand:GPCR:G12/13 complex dissociates
Inputs: Ligand:GPCR complexes that activate G12/13:Heterotrimeric G-protein G12/13 (active). [plasma membrane]
Outputs: GPCRs that activate G12/13 [plasma membrane] + G-protein alpha (12/13):GTP [plasma membrane] + Ligands of GPCRs that activate G12/13 [extracellular region] + 2 G-protein beta-gamma complex [plasma membrane]
Where:
  GPCRs that activate G12/13 = any of TBXA2R, ADRA1A,B,D
  G-protein alpha (12/13):GTP = any of G-protein alpha (12):GTP, G-protein alpha (13):GTP
  Ligands of GPCRs that activate G12/13 = any of TXA2, ADR, NAd
PMID: 18577758
Leads to: step 9, step 13, step 7, step 4
Leads on, in another pathway, to: Gbeta:gamma recruits PI3K gamma (in G beta:gamma signalling through PI3Kgamma); G beta-gamma complex and PIP3 recruit BTK to membrane (in G beta:gamma signalling through BTK); PAK1:ARHGEF6 complex binds G-protein beta-gamma complex (in G beta:gamma signalling through CDC42); Gbeta:gamma activation of PLC beta (in G beta:gamma signalling through PLC beta)

Step 4. G alpha (12) binds BTK
Inputs: BTK [cytosol] + G-protein alpha (12):GTP [plasma membrane]
Outputs: G alpha (12):BTK [plasma membrane]
Where:
  G alpha (12):BTK = complex of BTK, G-protein alpha (12):GTP
PMID: 9796816
Leads to: step 5

Step 5. BTK in G alpha (12)-BTK complex is activated
Inputs: G alpha (12):BTK
Outputs: G alpha (12):BTK
Takes place in: plasma membrane
PMID: 11742120, 9796816
Leads to: step 6

Step 6. G alpha (12)-BTK complex dissociates to Active BTK and G alpha (12)
Inputs: G alpha (12):BTK [plasma membrane]
Outputs: BTK [cytosol] + G-protein alpha (12):GTP [plasma membrane]
PMID: 9796816

Step 7. LARG activation by G alpha 12/13
Inputs: G-protein alpha (12/13):GTP [plasma membrane] + ARHGEF12 [cytosol]
Outputs: G-protein alpha (12/13):LARG [plasma membrane]
Where:
  G-protein alpha (12/13):LARG = complex of G-protein alpha (12/13):GTP, ARHGEF12
PMID: 15143072, 12515866, 15951850, 12771155, 11799111
Follows, from another pathway: Dissociation of the TP:G13 complex (in Thromboxane signalling through TP receptor); Thrombin-activated PARs:G12/13 (active) dissociate (in Thrombin signalling through proteinase activated receptors (PARs)); Liganded Gi-activating GPCR acts as a GEF for Gi (in G alpha (i) signalling events)
Leads to: step 8, step 10

Step 8. LARG binds plexin B1
Inputs: G-protein alpha (12/13):LARG + PLXNB1
Outputs: G-protein alpha (12/13):LARG:Plexin B1
Takes place in: plasma membrane
Where:
  G-protein alpha (12/13):LARG:Plexin B1 = complex of G-protein alpha (12/13):LARG, PLXNB1
PMID: 12123608, 15951850

Step 9. G alpha (13) activates Rho guanine nucleotide exchange factor 1 (p115-RhoGEF)
Inputs: ARHGEF1 [cytosol] + G-protein alpha (13):GTP [plasma membrane]
Outputs: G13-activated p115-RhoGEF [plasma membrane]
Where:
  G13-activated p115-RhoGEF = complex of ARHGEF1, G-protein alpha (13):GTP
PMID: 22661716, 15143072, 15951850, 11313914
Follows, from another pathway: Dissociation of the TP:G13 complex (in Thromboxane signalling through TP receptor); Thrombin-activated PARs:G12/13 (active) dissociate (in Thrombin signalling through proteinase activated receptors (PARs)); Liganded Gi-activating GPCR acts as a GEF for Gi (in G alpha (i) signalling events)
Leads to: step 10, step 12

Step 10. GEFs activate RhoA,B,C
Inputs: RhoA,B,C:GDP [plasma membrane] + GTP [cytosol]
Outputs: RHOA/B/C:GTP [plasma membrane] + GDP [cytosol]
Catalysed by: GEFs [cytosol], guanyl-nucleotide exchange factor activity
Where:
  RhoA,B,C:GDP = complex of RHOA/B/C, GDP
  RHOA/B/C = any of RHOA, RHOC
  RHOA/B/C:GTP = complex of RHOA/B/C, GTP
  GEFs = any of RASGRF2, FGD1, VAV1, VAV2, VAV3, TIAM1, TIAM2, MCF2L, ECT2, PLEKHG2, PLEKHG5, SOS1, SOS2, ABR, AKAP13, ARHGEF2, ARHGEF3, ARHGEF4, ARHGEF5, ARHGEF6, ARHGEF7, ARHGEF11, ARHGEF12, ARHGEF16, ARHGEF17, ARHGEF19, ARHGEF26, FGD2, FGD3, FGD4, Homologues of ITSN1, KALRN, MCF2, NET1, NGEF, PREX1, G13-activated p115-RhoGEF, ARHGEF10, ARHGEF10L, ARHGEF15, ARHGEF33, ARHGEF37, ARHGEF38, ARHGEF39, ARHGEF25(1-1519)
  Homologues of ITSN1 = any of A0A8I3P9Q7, ITSN1
PMID: 12101119, 16212495, 8276860, 8810315, 9308960
Leads to: step 11

Step 11. ROCK activation by RHO
Inputs: RHOA/B/C:GTP [plasma membrane] + ROCK1,ROCK2 [cytosol]
Outputs: Activated ROCK:RhoA/B/C:GTP [plasma membrane]
Inhibitors (-): ROCK1,ROCK2:ROCKi [cytosol]
Where:
  ROCK1,ROCK2 = any of ROCK1, ROCK2
  Activated ROCK:RhoA/B/C:GTP = complex of RHOA/B/C:GTP, ROCK1,ROCK2
  ROCK1,ROCK2:ROCKi = complex of ROCK1,ROCK2, ROCKi
  ROCKi = any of ripasudil, netarsudil
  ripasudil = ripasudil [Guide to Pharmacology:10423]
  netarsudil = netarsudil [Guide to Pharmacology:9322]
PMID: 15699075, 11294240, 11283606, 12778124, 9920927, 8816443, 8617235
Follows, from another pathway: Activation of Rho by LARG and PDZ-RhoGEF (in Sema4D induced cell migration and growth-cone collapse); VAV2 is a GEF for Rho/Rac family kinases (in GPVI-mediated activation cascade); VAV3 is a GEF for Rho/Rac family kinases (in GPVI-mediated activation cascade)

Step 12. p115-RhoGEF activation of RHOA
Inputs: RHOA:GDP [plasma membrane] + GTP [cytosol]
Outputs: GDP [cytosol] + RHOA:GTP [plasma membrane]
Catalysed by: G13-activated p115-RhoGEF [plasma membrane], guanyl-nucleotide exchange factor activity
Where:
  RHOA:GDP = complex of GDP, RHOA
  RHOA:GTP = complex of RHOA, GTP
PMID: 22661716

Step 13. G alpha (12/13) auto-inactivates by hydrolysing GTP to GDP
Inputs: G-protein alpha (12/13):GTP
Outputs: G-protein alpha (12/13):GDP
Takes place in: plasma membrane
Catalysed by: G-protein alpha (12/13):GTP, GTPase activity (EC 3.6.5.-)
Where:
  G-protein alpha (12/13):GDP = any of G-protein alpha (12):GDP, G-protein alpha (13):GDP
PMID: 7937899
Follows, from another pathway: Dissociation of the TP:G13 complex (in Thromboxane signalling through TP receptor); Thrombin-activated PARs:G12/13 (active) dissociate (in Thrombin signalling through proteinase activated receptors (PARs)); Liganded Gi-activating GPCR acts as a GEF for Gi (in G alpha (i) signalling events)
Leads to: step 14

Step 14. Inactive G alpha (12/13) reassociates with G beta:gamma
Inputs: G-protein alpha (12/13):GDP + 2 G-protein beta-gamma complex
Outputs: G-protein G12/G13 (inactive)
Takes place in: plasma membrane
PMID: 15951850, 16923326
Follows, from another pathway: PDCL promotes formation of G-beta:G-gamma heterodimers (in Cooperation of PDCL (PhLP1) and TRiC/CCT in G-protein beta folding)

Step 15. ROCK1,2 bind ROCKi
Inputs: ROCK1,ROCK2 + ROCKi
Outputs: ROCK1,ROCK2:ROCKi
Takes place in: cytosol
PMID: 30007591, 27072905, 25414122

Genes (73): A0A8I3P9Q7, A0A8I3PVV6, A0A8I3RYN2, ABR, ADRA1A, ADRA1B, ADRA1D, AKAP13, ARHGEF1, ARHGEF10, ARHGEF10L, ARHGEF11, ARHGEF12, ARHGEF15, ARHGEF16, ARHGEF17, ARHGEF19, ARHGEF2, ARHGEF25, ARHGEF26, ARHGEF3, ARHGEF33, ARHGEF37, ARHGEF38, ARHGEF39, ARHGEF4, ARHGEF5, ARHGEF6, ARHGEF7, BTK, ECT2, FGD1, FGD2, FGD3, FGD4, GNA12, GNA13, GNB1, GNB2, GNB3, GNB4, GNB5, GNG11, GNG13, GNG2, GNG3, GNG4, GNG8, GNGT1, GNGT2, ITSN1, KALRN, LOC119877015, MCF2, MCF2L, NET1, NGEF, PLEKHG2, PLEKHG5, PLXNB1, PREX1, RASGRF2, RHOC, ROCK1, ROCK2, SOS1, SOS2, TBXA2R, TIAM1, TIAM2, VAV1, VAV2, VAV3